Thiamine metabolism - Amycolatopsis albispora
KEGG pathway aab00730
Organism: Amycolatopsis albispora (Prokaryotes > Bacteria > Actinomycetota > Amycolatopsis)
Genes are placed on KEGG's reference pathway by orthology. The organism may not use every step.
Class: Metabolism > Metabolism of cofactors and vitamins

## Thiamine biosynthesis, prokaryotes, AIR (+ DXP/glycine) => TMP/TPP (module M00895, partly present)
1. Sulfur-carrier protein => Adenylyl-[sulfur-carrier protein]. Reaction R07459. No gene is listed for this step.
2. Adenylyl-[sulfur-carrier protein] => Thiocarboxy-[sulfur-carrier protein]. Reaction R07461. No gene is listed for this step.
3. New starting compound: Glycine => Iminoglycine. Glycine + Oxygen <=> Iminoglycine + Hydrogen peroxide (R07463, EC 1.4.3.19). Catalysed by glycine oxidase: A4R43_02340, A4R43_26180.
4. 1-Deoxy-D-xylulose 5-phosphate + Iminoglycine + Thiocarboxy-[sulfur-carrier protein] => 2-[(2R,5Z)-2-Carboxy-4-methylthiazol-5(2H)-ylidene]ethyl phosphate. 1-Deoxy-D-xylulose 5-phosphate + Iminoglycine + Thiocarboxy-[sulfur-carrier protein] <=> 2-[(2R,5Z)-2-Carboxy-4-methylthiazol-5(2H)-ylidene]ethyl phosphate + Sulfur-carrier protein + 2 H2O (R10247, EC 2.8.1.10). Catalysed by thiazole synthase: thiG (A4R43_26170), A4R43_40930.
5. 2-[(2R,5Z)-2-Carboxy-4-methylthiazol-5(2H)-ylidene]ethyl phosphate => 2-(2-Carboxy-4-methylthiazol-5-yl)ethyl phosphate. Reaction R09977. No gene is listed for this step.
6. New starting compound: Aminoimidazole ribotide => 4-Amino-2-methyl-5-(phosphooxymethyl)pyrimidine. Aminoimidazole ribotide + S-Adenosyl-L-methionine <=> 4-Amino-2-methyl-5-(phosphooxymethyl)pyrimidine + 5'-Deoxyadenosine + L-Methionine + Formate + CO (R03472, EC 4.1.99.17). Catalysed by phosphomethylpyrimidine synthase: A4R43_26140.
7. 4-Amino-2-methyl-5-(phosphooxymethyl)pyrimidine => 4-Amino-5-hydroxymethyl-2-methylpyrimidine diphosphate. ATP + 4-Amino-2-methyl-5-(phosphooxymethyl)pyrimidine <=> ADP + 4-Amino-5-hydroxymethyl-2-methylpyrimidine diphosphate (R04509, EC 2.7.4.7). Catalysed by hydroxymethylpyrimidine/phosphomethylpyrimidine kinase: A4R43_26145, A4R43_26155.
8. 4-Amino-5-hydroxymethyl-2-methylpyrimidine diphosphate + 2-(2-Carboxy-4-methylthiazol-5-yl)ethyl phosphate => Thiamin monophosphate. 4-Amino-5-hydroxymethyl-2-methylpyrimidine diphosphate + 2-(2-Carboxy-4-methylthiazol-5-yl)ethyl phosphate <=> Thiamin monophosphate + Diphosphate + CO2 (R10712, EC 2.5.1.3). Catalysed by thiamine-phosphate pyrophosphorylase: A4R43_26185.
9. Thiamin monophosphate => Thiamin diphosphate. ATP + Thiamin monophosphate <=> ADP + Thiamin diphosphate (R00617, EC 2.7.4.16). Catalysed by thiamine-monophosphate kinase: A4R43_19515.

## Thiamine salvage pathway, HMP/HET => TMP (module M00899, partly present)
1. 5-(2-Hydroxyethyl)-4-methylthiazole => 4-Methyl-5-(2-phosphooxyethyl)thiazole. Reaction R04448. No gene is listed for this step.
2. New starting compound: 4-Amino-5-hydroxymethyl-2-methylpyrimidine => 4-Amino-2-methyl-5-(phosphooxymethyl)pyrimidine. ATP + 4-Amino-5-hydroxymethyl-2-methylpyrimidine <=> ADP + 4-Amino-2-methyl-5-(phosphooxymethyl)pyrimidine (R03471, EC 2.7.1.49). Catalysed by hydroxymethylpyrimidine/phosphomethylpyrimidine kinase: A4R43_26145, A4R43_26155.
3. 4-Amino-2-methyl-5-(phosphooxymethyl)pyrimidine => 4-Amino-5-hydroxymethyl-2-methylpyrimidine diphosphate. Reaction R04509 (A4R43_26145, A4R43_26155), as in step 7 of module M00895.
4. 4-Amino-5-hydroxymethyl-2-methylpyrimidine diphosphate + 4-Methyl-5-(2-phosphooxyethyl)thiazole => Thiamin monophosphate. 4-Amino-5-hydroxymethyl-2-methylpyrimidine diphosphate + 4-Methyl-5-(2-phosphooxyethyl)thiazole <=> Diphosphate + Thiamin monophosphate (R03223, EC 2.5.1.3). Catalysed by thiamine-phosphate pyrophosphorylase: A4R43_26185.

## Further reactions
Thiamin monophosphate => Thiamine. Thiamin monophosphate + H2O <=> Thiamine + Orthophosphate (R02135, EC 3.1.3.100). Catalysed by ribosome biogenesis GTPase / thiamine phosphate phosphatase: A4R43_23165.
Thiamin diphosphate => Thiamin monophosphate. Thiamin diphosphate + H2O <=> Thiamin monophosphate + Orthophosphate (R00615, EC 3.6.1.-). Catalysed by ribosome biogenesis GTPase / thiamine phosphate phosphatase: A4R43_23165.
Thiamin diphosphate => Thiamin triphosphate. Thiamin diphosphate + ADP <=> Thiamin triphosphate + AMP (R11319, EC 2.7.4.3). Catalysed by adenylate kinase: A4R43_33955.
Thiamine => 4-Amino-5-hydroxymethyl-2-methylpyrimidine + 5-(2-Hydroxyethyl)-4-methylthiazole. Thiamine + H2O <=> 4-Amino-5-hydroxymethyl-2-methylpyrimidine + 5-(2-Hydroxyethyl)-4-methylthiazole + H+ (R02133, EC 3.5.99.2). Catalysed by thiaminase (transcriptional activator TenA): A4R43_28420.
4-Amino-5-aminomethyl-2-methylpyrimidine => 4-Amino-5-hydroxymethyl-2-methylpyrimidine. 4-Amino-5-aminomethyl-2-methylpyrimidine + H2O <=> 4-Amino-5-hydroxymethyl-2-methylpyrimidine + Ammonia (R09993, EC 3.5.99.2). Catalysed by thiaminase (transcriptional activator TenA): A4R43_28420.
D-Glyceraldehyde 3-phosphate + Pyruvate => 1-Deoxy-D-xylulose 5-phosphate. Pyruvate + D-Glyceraldehyde 3-phosphate <=> 1-Deoxy-D-xylulose 5-phosphate + CO2 (R05636, EC 2.2.1.7). Catalysed by 1-deoxy-D-xylulose-5-phosphate synthase: A4R43_13975.
[Enzyme]-cysteine + L-Cysteine => [Enzyme]-S-sulfanylcysteine. [Enzyme]-cysteine + L-Cysteine <=> [Enzyme]-S-sulfanylcysteine + L-Alanine (R07460, EC 2.8.1.7). Catalysed by cysteine desulfurase: A4R43_20120.
